Traes_6DS_2B2F9C290 targets (part 2 of 14)
Triticum aestivum, PlantRegMap

Genes with the motif in their promoter, continued:
TRAES3BF032500040CFD_g, TRAES3BF032500080CFD_g, TRAES3BF032600020CFD_g, TRAES3BF032700020CFD_g, TRAES3BF032700070CFD_g, TRAES3BF032700080CFD_g, TRAES3BF032700090CFD_g, TRAES3BF032700100CFD_g, TRAES3BF032700140CFD_g, TRAES3BF032700150CFD_g, TRAES3BF032800030CFD_g, TRAES3BF032800040CFD_g, TRAES3BF032900010CFD_g, TRAES3BF032900030CFD_g, TRAES3BF033000040CFD_g, TRAES3BF033000070CFD_g, TRAES3BF033500020CFD_g, TRAES3BF033600030CFD_g, TRAES3BF033700010CFD_g, TRAES3BF033700020CFD_g, TRAES3BF033800020CFD_g, TRAES3BF033900020CFD_g, TRAES3BF033900070CFD_g, TRAES3BF033900080CFD_g, TRAES3BF033900090CFD_g,
TRAES3BF033900100CFD_g, TRAES3BF034000020CFD_g, TRAES3BF034000030CFD_g, TRAES3BF034200010CFD_g, TRAES3BF034200020CFD_g, TRAES3BF034200050CFD_g, TRAES3BF034300020CFD_g, TRAES3BF034600100CFD_g, TRAES3BF034700050CFD_g, TRAES3BF034700070CFD_g, TRAES3BF034800020CFD_g, TRAES3BF034800040CFD_g, TRAES3BF034800070CFD_g, TRAES3BF034800080CFD_g, TRAES3BF035000140CFD_g, TRAES3BF035000150CFD_g, TRAES3BF035000170CFD_g, TRAES3BF035000180CFD_g, TRAES3BF035200100CFD_g, TRAES3BF035200170CFD_g, TRAES3BF035200190CFD_g, TRAES3BF035200200CFD_g, TRAES3BF035200210CFD_g, TRAES3BF035200220CFD_g, TRAES3BF035200250CFD_g,
TRAES3BF035300010CFD_g, TRAES3BF035300020CFD_g, TRAES3BF035300030CFD_g, TRAES3BF035300040CFD_g, TRAES3BF035300050CFD_g, TRAES3BF035300060CFD_g, TRAES3BF035300070CFD_g, TRAES3BF035300080CFD_g, TRAES3BF035300090CFD_g, TRAES3BF035300110CFD_g, TRAES3BF035300120CFD_g, TRAES3BF035300150CFD_g, TRAES3BF035300170CFD_g, TRAES3BF035500010CFD_g, TRAES3BF035500030CFD_g, TRAES3BF035500050CFD_g, TRAES3BF035600010CFD_g, TRAES3BF035600030CFD_g, TRAES3BF035600040CFD_g, TRAES3BF035700010CFD_g, TRAES3BF035700020CFD_g, TRAES3BF035700030CFD_g, TRAES3BF035700040CFD_g, TRAES3BF035700050CFD_g, TRAES3BF035800030CFD_g,
TRAES3BF035900020CFD_g, TRAES3BF035900030CFD_g, TRAES3BF035900060CFD_g, TRAES3BF035900170CFD_g, TRAES3BF036000160CFD_g, TRAES3BF036000180CFD_g, TRAES3BF036000220CFD_g, TRAES3BF036000230CFD_g, TRAES3BF036000270CFD_g, TRAES3BF036400020CFD_g, TRAES3BF036500020CFD_g, TRAES3BF036700020CFD_g, TRAES3BF036700050CFD_g, TRAES3BF036800030CFD_g, TRAES3BF036800080CFD_g, TRAES3BF036800090CFD_g, TRAES3BF036800140CFD_g, TRAES3BF036800160CFD_g, TRAES3BF036800180CFD_g, TRAES3BF037000020CFD_g, TRAES3BF037300010CFD_g, TRAES3BF037300170CFD_g, TRAES3BF037400040CFD_g, TRAES3BF037500010CFD_g, TRAES3BF037500040CFD_g,
TRAES3BF037500060CFD_g, TRAES3BF037500070CFD_g, TRAES3BF037500090CFD_g, TRAES3BF037500100CFD_g, TRAES3BF037500120CFD_g, TRAES3BF037500140CFD_g, TRAES3BF037600010CFD_g, TRAES3BF037700050CFD_g, TRAES3BF037800010CFD_g, TRAES3BF037800060CFD_g, TRAES3BF037900050CFD_g, TRAES3BF037900060CFD_g, TRAES3BF037900080CFD_g, TRAES3BF038300010CFD_g, TRAES3BF038300080CFD_g, TRAES3BF038300110CFD_g, TRAES3BF038300150CFD_g, TRAES3BF038400010CFD_g, TRAES3BF038400010CFD_TG, TRAES3BF038400020CFD_g, TRAES3BF038400040CFD_g, TRAES3BF038400050CFD_g, TRAES3BF039300030CFD_g, TRAES3BF039300080CFD_g, TRAES3BF039300170CFD_g,
TRAES3BF039300210CFD_g, TRAES3BF039300220CFD_g, TRAES3BF039400010CFD_g, TRAES3BF039400040CFD_g, TRAES3BF039400080CFD_g, TRAES3BF039400110CFD_g, TRAES3BF039500010CFD_g, TRAES3BF039500060CFD_g, TRAES3BF039500140CFD_g, TRAES3BF039500150CFD_g, TRAES3BF039600020CFD_g, TRAES3BF039600130CFD_g, TRAES3BF039600150CFD_g, TRAES3BF039600190CFD_g, TRAES3BF039800010CFD_g, TRAES3BF039800030CFD_g, TRAES3BF040000010CFD_g, TRAES3BF040300040CFD_g, TRAES3BF040500010CFD_g, TRAES3BF040500060CFD_g, TRAES3BF040500070CFD_g, TRAES3BF040500090CFD_g, TRAES3BF040500100CFD_g, TRAES3BF040600010CFD_g, TRAES3BF040600040CFD_g,
TRAES3BF040600050CFD_g, TRAES3BF040600060CFD_g, TRAES3BF040700010CFD_g, TRAES3BF040700030CFD_g, TRAES3BF040700040CFD_g, TRAES3BF040800010CFD_g, TRAES3BF040900040CFD_g, TRAES3BF041000040CFD_g, TRAES3BF041000090CFD_g, TRAES3BF041000110CFD_g, TRAES3BF041000120CFD_g, TRAES3BF041000130CFD_g, TRAES3BF041000150CFD_g, TRAES3BF041000160CFD_g, TRAES3BF041100010CFD_g, TRAES3BF041100050CFD_g, TRAES3BF041100060CFD_g, TRAES3BF041300020CFD_g, TRAES3BF041300060CFD_g, TRAES3BF041300070CFD_g, TRAES3BF041300100CFD_g, TRAES3BF041300110CFD_g, TRAES3BF041300130CFD_g, TRAES3BF041600010CFD_g, TRAES3BF041600030CFD_g,
TRAES3BF041600040CFD_g, TRAES3BF041800020CFD_g, TRAES3BF041800040CFD_g, TRAES3BF042100010CFD_g, TRAES3BF042100020CFD_g, TRAES3BF042100040CFD_g, TRAES3BF042100060CFD_g, TRAES3BF042100070CFD_g, TRAES3BF042100090CFD_g, TRAES3BF042100150CFD_g, TRAES3BF042100170CFD_g, TRAES3BF042100180CFD_g, TRAES3BF042100190CFD_g, TRAES3BF042200010CFD_g, TRAES3BF042200030CFD_g, TRAES3BF042200070CFD_g, TRAES3BF042500010CFD_g, TRAES3BF042500030CFD_g, TRAES3BF042800010CFD_g, TRAES3BF042800020CFD_g, TRAES3BF042800030CFD_g, TRAES3BF042800070CFD_g, TRAES3BF043100010CFD_g, TRAES3BF043100020CFD_g, TRAES3BF043500030CFD_g,
TRAES3BF043500040CFD_g, TRAES3BF043500040CFD_TG, TRAES3BF043500060CFD_g, TRAES3BF043500070CFD_g, TRAES3BF043700040CFD_g, TRAES3BF043700090CFD_g, TRAES3BF043700110CFD_g, TRAES3BF043700120CFD_g, TRAES3BF043700150CFD_g, TRAES3BF043700160CFD_g, TRAES3BF043700170CFD_g, TRAES3BF043700230CFD_g, TRAES3BF043700260CFD_g, TRAES3BF043700270CFD_g, TRAES3BF044000030CFD_g, TRAES3BF044000050CFD_g, TRAES3BF044000090CFD_g, TRAES3BF044000100CFD_g, TRAES3BF044100010CFD_g, TRAES3BF044200010CFD_g, TRAES3BF044200110CFD_g, TRAES3BF044200200CFD_g, TRAES3BF044200300CFD_g, TRAES3BF044200310CFD_g, TRAES3BF044400030CFD_g,
TRAES3BF044400060CFD_g, TRAES3BF044400090CFD_g, TRAES3BF044400100CFD_g, TRAES3BF044500010CFD_g, TRAES3BF044500040CFD_g, TRAES3BF044500050CFD_g, TRAES3BF044800010CFD_g, TRAES3BF045000020CFD_g, TRAES3BF045200020CFD_g, TRAES3BF045400020CFD_g, TRAES3BF045500040CFD_g, TRAES3BF045500050CFD_g, TRAES3BF045500060CFD_g, TRAES3BF045500210CFD_g, TRAES3BF045500220CFD_g, TRAES3BF045500260CFD_g, TRAES3BF045500270CFD_g, TRAES3BF045500290CFD_g, TRAES3BF045500300CFD_g, TRAES3BF045500320CFD_g, TRAES3BF045600050CFD_g, TRAES3BF045600060CFD_g, TRAES3BF045600090CFD_g, TRAES3BF045700070CFD_g, TRAES3BF045900020CFD_g,
TRAES3BF045900050CFD_g, TRAES3BF046100050CFD_g, TRAES3BF046100070CFD_g, TRAES3BF046300020CFD_g, TRAES3BF046300060CFD_g, TRAES3BF046300070CFD_g, TRAES3BF046300080CFD_g, TRAES3BF046300090CFD_g, TRAES3BF046300100CFD_g, TRAES3BF046300110CFD_g, TRAES3BF046300130CFD_g, TRAES3BF046300140CFD_g, TRAES3BF046300170CFD_g, TRAES3BF046300180CFD_g, TRAES3BF046300200CFD_g, TRAES3BF046300210CFD_g, TRAES3BF046400010CFD_g, TRAES3BF046400040CFD_g, TRAES3BF046400050CFD_g, TRAES3BF046600010CFD_g, TRAES3BF046600030CFD_g, TRAES3BF046700010CFD_g, TRAES3BF046700030CFD_g, TRAES3BF046700040CFD_g, TRAES3BF047000010CFD_g,
TRAES3BF047000020CFD_g, TRAES3BF047000030CFD_g, TRAES3BF047300060CFD_g, TRAES3BF047400010CFD_g, TRAES3BF047400030CFD_g, TRAES3BF047500040CFD_g, TRAES3BF047500070CFD_g, TRAES3BF047500080CFD_g, TRAES3BF048200010CFD_g, TRAES3BF048200040CFD_g, TRAES3BF048200060CFD_g, TRAES3BF048200070CFD_g, TRAES3BF048400010CFD_g, TRAES3BF048400050CFD_g, TRAES3BF048400060CFD_g, TRAES3BF048400070CFD_g, TRAES3BF048500010CFD_g, TRAES3BF048700020CFD_g, TRAES3BF048700090CFD_g, TRAES3BF048700100CFD_g, TRAES3BF048700120CFD_g, TRAES3BF048800020CFD_g, TRAES3BF048800080CFD_g, TRAES3BF048900010CFD_g, TRAES3BF048900020CFD_g,
TRAES3BF048900050CFD_g, TRAES3BF048900080CFD_g, TRAES3BF048900090CFD_g, TRAES3BF048900140CFD_g, TRAES3BF048900180CFD_g, TRAES3BF048900190CFD_g, TRAES3BF048900200CFD_g, TRAES3BF049300050CFD_g, TRAES3BF049600010CFD_g, TRAES3BF049800030CFD_g, TRAES3BF049800060CFD_g, TRAES3BF049800080CFD_g, TRAES3BF049800100CFD_g, TRAES3BF049800140CFD_g, TRAES3BF049800150CFD_g, TRAES3BF049800160CFD_g, TRAES3BF049800190CFD_g, TRAES3BF049900010CFD_g, TRAES3BF050200010CFD_g, TRAES3BF050200020CFD_g, TRAES3BF050200040CFD_g, TRAES3BF050300010CFD_g, TRAES3BF050300020CFD_g, TRAES3BF050300050CFD_g, TRAES3BF050500020CFD_g,
TRAES3BF050600010CFD_g, TRAES3BF050700010CFD_g, TRAES3BF050800050CFD_g, TRAES3BF050800070CFD_g, TRAES3BF050800090CFD_g, TRAES3BF050800130CFD_g, TRAES3BF050800250CFD_g, TRAES3BF050800310CFD_g, TRAES3BF050800320CFD_g, TRAES3BF050800340CFD_g, TRAES3BF050800350CFD_g, TRAES3BF050800360CFD_g, TRAES3BF050800380CFD_g, TRAES3BF050900050CFD_g, TRAES3BF050900060CFD_g, TRAES3BF050900070CFD_g, TRAES3BF050900090CFD_g, TRAES3BF051200010CFD_g, TRAES3BF051200020CFD_g, TRAES3BF051200030CFD_g, TRAES3BF051200070CFD_g, TRAES3BF051200080CFD_g, TRAES3BF051200090CFD_g, TRAES3BF051200110CFD_g, TRAES3BF051300010CFD_g,
TRAES3BF051400020CFD_g, TRAES3BF051600020CFD_g, TRAES3BF051600100CFD_g, TRAES3BF051700010CFD_g, TRAES3BF052000020CFD_g, TRAES3BF052000040CFD_g, TRAES3BF052200010CFD_g, TRAES3BF052200040CFD_g, TRAES3BF052300060CFD_g, TRAES3BF052300070CFD_g, TRAES3BF052400040CFD_g, TRAES3BF052500010CFD_g, TRAES3BF052500040CFD_g, TRAES3BF052700060CFD_g, TRAES3BF052700080CFD_g, TRAES3BF052700100CFD_g, TRAES3BF052700110CFD_g, TRAES3BF052700130CFD_g, TRAES3BF052700150CFD_g, TRAES3BF052700160CFD_g, TRAES3BF052700200CFD_g, TRAES3BF052700270CFD_g, TRAES3BF052700370CFD_g, TRAES3BF052700380CFD_g, TRAES3BF052700390CFD_g,
TRAES3BF052700410CFD_g, TRAES3BF052700420CFD_g, TRAES3BF053000010CFD_g, TRAES3BF053100010CFD_g, TRAES3BF053100020CFD_g, TRAES3BF053100050CFD_g, TRAES3BF053100080CFD_g, TRAES3BF053100130CFD_g, TRAES3BF053100140CFD_g, TRAES3BF053100180CFD_g, TRAES3BF053100230CFD_g, TRAES3BF053100270CFD_g, TRAES3BF053100290CFD_g, TRAES3BF053100300CFD_g, TRAES3BF053100310CFD_g, TRAES3BF053100430CFD_g, TRAES3BF053300010CFD_g, TRAES3BF053300040CFD_g, TRAES3BF053500010CFD_g, TRAES3BF053500020CFD_g, TRAES3BF053500110CFD_g, TRAES3BF053500140CFD_g, TRAES3BF053500190CFD_g, TRAES3BF053700010CFD_g, TRAES3BF053800030CFD_g,
TRAES3BF053800040CFD_g, TRAES3BF054300020CFD_g, TRAES3BF054400080CFD_g, TRAES3BF054400130CFD_g, TRAES3BF054400140CFD_g, TRAES3BF054700010CFD_g, TRAES3BF054800030CFD_g, TRAES3BF054800060CFD_g, TRAES3BF054900030CFD_g, TRAES3BF054900040CFD_g, TRAES3BF055300020CFD_g, TRAES3BF055300030CFD_g, TRAES3BF055300040CFD_g, TRAES3BF055300060CFD_g, TRAES3BF055400010CFD_g, TRAES3BF055800010CFD_g, TRAES3BF055800040CFD_g, TRAES3BF055900010CFD_g, TRAES3BF056300050CFD_g, TRAES3BF056400020CFD_g, TRAES3BF056600010CFD_g, TRAES3BF056800040CFD_g, TRAES3BF056900060CFD_g, TRAES3BF057300020CFD_g, TRAES3BF057400030CFD_g,
TRAES3BF057400050CFD_g, TRAES3BF057400110CFD_g, TRAES3BF057400130CFD_g, TRAES3BF057500010CFD_g, TRAES3BF057600030CFD_g, TRAES3BF057600060CFD_g, TRAES3BF057600070CFD_g, TRAES3BF057600100CFD_g, TRAES3BF057700010CFD_g, TRAES3BF057800010CFD_g, TRAES3BF057800020CFD_g, TRAES3BF057800050CFD_g, TRAES3BF057800070CFD_g, TRAES3BF057800080CFD_g, TRAES3BF057800100CFD_g, TRAES3BF057900030CFD_g, TRAES3BF057900040CFD_g, TRAES3BF057900100CFD_g, TRAES3BF057900130CFD_g, TRAES3BF057900150CFD_g, TRAES3BF057900180CFD_g, TRAES3BF057900210CFD_g, TRAES3BF058100020CFD_g, TRAES3BF058100060CFD_g, TRAES3BF058100160CFD_g,
TRAES3BF058100190CFD_g, TRAES3BF058100200CFD_g, TRAES3BF058200020CFD_g, TRAES3BF058200030CFD_g, TRAES3BF058200040CFD_g, TRAES3BF058200070CFD_g, TRAES3BF058300010CFD_g, TRAES3BF058400030CFD_g, TRAES3BF058700040CFD_g, TRAES3BF058700050CFD_g, TRAES3BF058700100CFD_g, TRAES3BF058900040CFD_g, TRAES3BF058900060CFD_g, TRAES3BF058900080CFD_g, TRAES3BF058900100CFD_g, TRAES3BF059100020CFD_g, TRAES3BF059100040CFD_g, TRAES3BF059200020CFD_g, TRAES3BF059200040CFD_g, TRAES3BF059200050CFD_g, TRAES3BF059300010CFD_g, TRAES3BF059400030CFD_g, TRAES3BF059500010CFD_g, TRAES3BF059600010CFD_g, TRAES3BF059600040CFD_g,
TRAES3BF060000030CFD_g, TRAES3BF060000060CFD_g, TRAES3BF060000110CFD_g, TRAES3BF060000120CFD_g, TRAES3BF060000140CFD_g, TRAES3BF060100070CFD_g, TRAES3BF060200030CFD_g, TRAES3BF060200040CFD_g, TRAES3BF060200050CFD_g, TRAES3BF060200060CFD_g, TRAES3BF060200080CFD_g, TRAES3BF060400070CFD_g, TRAES3BF060400090CFD_g, TRAES3BF060400100CFD_g, TRAES3BF060400140CFD_g, TRAES3BF060400150CFD_g, TRAES3BF060400230CFD_g, TRAES3BF060400260CFD_g, TRAES3BF060500020CFD_g, TRAES3BF060500040CFD_g, TRAES3BF060500130CFD_g, TRAES3BF060500160CFD_g, TRAES3BF060500170CFD_g, TRAES3BF060500200CFD_g, TRAES3BF060500310CFD_g,
TRAES3BF060500340CFD_g, TRAES3BF060500360CFD_g, TRAES3BF060500370CFD_g, TRAES3BF060600020CFD_g, TRAES3BF060600040CFD_g, TRAES3BF060600150CFD_g, TRAES3BF060600170CFD_g, TRAES3BF060600180CFD_g, TRAES3BF060600230CFD_g, TRAES3BF060600240CFD_g, TRAES3BF060700040CFD_g, TRAES3BF060900020CFD_g, TRAES3BF061100020CFD_g, TRAES3BF061100040CFD_g, TRAES3BF061100100CFD_g, TRAES3BF061100150CFD_g, TRAES3BF061100160CFD_g, TRAES3BF061200010CFD_g, TRAES3BF061200040CFD_g, TRAES3BF061300020CFD_g, TRAES3BF061400010CFD_g, TRAES3BF061400040CFD_g, TRAES3BF061400050CFD_g, TRAES3BF061400080CFD_g, TRAES3BF061500030CFD_g,
TRAES3BF061500070CFD_g, TRAES3BF061500080CFD_g, TRAES3BF061500200CFD_g, TRAES3BF061600010CFD_g, TRAES3BF061600070CFD_g, TRAES3BF061600140CFD_g, TRAES3BF061600160CFD_g, TRAES3BF061600170CFD_g, TRAES3BF061700030CFD_g, TRAES3BF061700040CFD_g, TRAES3BF061700070CFD_g, TRAES3BF061700080CFD_g, TRAES3BF061700130CFD_g, TRAES3BF061700140CFD_g, TRAES3BF061800010CFD_g, TRAES3BF061800020CFD_g, TRAES3BF062000010CFD_g, TRAES3BF062000020CFD_g, TRAES3BF062000040CFD_g, TRAES3BF062300010CFD_g, TRAES3BF062300020CFD_g, TRAES3BF062500010CFD_g, TRAES3BF062500020CFD_g, TRAES3BF062500050CFD_g, TRAES3BF062500060CFD_g,
TRAES3BF062500070CFD_g, TRAES3BF062700010CFD_g, TRAES3BF063000030CFD_g, TRAES3BF063000030CFD_RG, TRAES3BF063200060CFD_g, TRAES3BF063300010CFD_g, TRAES3BF063300020CFD_g, TRAES3BF063400010CFD_g, TRAES3BF063400080CFD_g, TRAES3BF063400100CFD_g, TRAES3BF063400110CFD_g, TRAES3BF063600030CFD_g, TRAES3BF063600040CFD_g, TRAES3BF063600110CFD_g, TRAES3BF063600130CFD_g, TRAES3BF063600170CFD_g, TRAES3BF063600180CFD_g, TRAES3BF063600200CFD_g, TRAES3BF063800020CFD_g, TRAES3BF063900020CFD_g, TRAES3BF064000030CFD_g, TRAES3BF064200010CFD_g, TRAES3BF064300040CFD_g, TRAES3BF064500060CFD_g, TRAES3BF064700020CFD_g,
TRAES3BF064700030CFD_g, TRAES3BF064700040CFD_g, TRAES3BF064700050CFD_g, TRAES3BF064700060CFD_g, TRAES3BF064700080CFD_g, TRAES3BF064800010CFD_g, TRAES3BF064800070CFD_g, TRAES3BF064800140CFD_g, TRAES3BF064800160CFD_g, TRAES3BF064800170CFD_g, TRAES3BF064900030CFD_g, TRAES3BF065000010CFD_g, TRAES3BF065000020CFD_g, TRAES3BF065000030CFD_g, TRAES3BF065000040CFD_g, TRAES3BF065000050CFD_g, TRAES3BF065100030CFD_g, TRAES3BF065400010CFD_g, TRAES3BF065400050CFD_g, TRAES3BF065400060CFD_g, TRAES3BF065400070CFD_g, TRAES3BF065400170CFD_g, TRAES3BF065400220CFD_g, TRAES3BF065400270CFD_g, TRAES3BF065400280CFD_g,
TRAES3BF065700010CFD_g, TRAES3BF065800010CFD_g, TRAES3BF065800030CFD_g, TRAES3BF065800060CFD_g, TRAES3BF066000040CFD_g, TRAES3BF066000060CFD_g, TRAES3BF066000090CFD_g, TRAES3BF066100020CFD_g, TRAES3BF066100070CFD_g, TRAES3BF066100080CFD_g, TRAES3BF066100100CFD_g, TRAES3BF066100110CFD_g, TRAES3BF066400030CFD_g, TRAES3BF066400040CFD_g, TRAES3BF066700020CFD_g, TRAES3BF066700030CFD_g, TRAES3BF066700060CFD_g, TRAES3BF066700100CFD_g, TRAES3BF066700110CFD_g, TRAES3BF066700140CFD_g, TRAES3BF066900060CFD_g, TRAES3BF066900070CFD_g, TRAES3BF066900110CFD_g, TRAES3BF067100010CFD_g, TRAES3BF067100060CFD_g,
TRAES3BF067800010CFD_g, TRAES3BF067800020CFD_g, TRAES3BF067800030CFD_g, TRAES3BF067800060CFD_g, TRAES3BF067800070CFD_g, TRAES3BF067800100CFD_g, TRAES3BF067800110CFD_g, TRAES3BF067800130CFD_g, TRAES3BF067800150CFD_g, TRAES3BF067800220CFD_g, TRAES3BF067800240CFD_g, TRAES3BF067800260CFD_g, TRAES3BF068400030CFD_g, TRAES3BF068500020CFD_g, TRAES3BF068500040CFD_g, TRAES3BF068500080CFD_g, TRAES3BF068500160CFD_g, TRAES3BF068600060CFD_g, TRAES3BF068700020CFD_g, TRAES3BF068700030CFD_g, TRAES3BF068700040CFD_g, TRAES3BF068700070CFD_g, TRAES3BF068700090CFD_g, TRAES3BF068800010CFD_g, TRAES3BF068800020CFD_g,
TRAES3BF068800030CFD_g, TRAES3BF068900050CFD_g, TRAES3BF069000040CFD_g, TRAES3BF069100060CFD_g, TRAES3BF069300010CFD_g, TRAES3BF069300030CFD_g, TRAES3BF069300040CFD_g, TRAES3BF069300050CFD_g, TRAES3BF069400020CFD_g, TRAES3BF069400030CFD_g, TRAES3BF069600070CFD_g, TRAES3BF069600090CFD_g, TRAES3BF069600100CFD_g, TRAES3BF069600110CFD_g, TRAES3BF069600120CFD_g, TRAES3BF069600130CFD_g, TRAES3BF069600150CFD_g, TRAES3BF069600160CFD_g, TRAES3BF069600250CFD_g, TRAES3BF069600270CFD_g, TRAES3BF069600280CFD_g, TRAES3BF069700010CFD_g, TRAES3BF069700020CFD_g, TRAES3BF069900010CFD_g, TRAES3BF070400010CFD_g,
TRAES3BF070400020CFD_g, TRAES3BF070600020CFD_g, TRAES3BF070700020CFD_g, TRAES3BF070700060CFD_g, TRAES3BF070800020CFD_g, TRAES3BF070800030CFD_g, TRAES3BF070800040CFD_g, TRAES3BF070800050CFD_g, TRAES3BF070900010CFD_g, TRAES3BF070900060CFD_g, TRAES3BF070900110CFD_g, TRAES3BF070900130CFD_g, TRAES3BF070900140CFD_g, TRAES3BF071000040CFD_g, TRAES3BF071100030CFD_g, TRAES3BF071100040CFD_g, TRAES3BF071100050CFD_g, TRAES3BF071100070CFD_g, TRAES3BF071100080CFD_g, TRAES3BF071100110CFD_g, TRAES3BF071200060CFD_g, TRAES3BF071200070CFD_g, TRAES3BF071300040CFD_g, TRAES3BF071300070CFD_g, TRAES3BF071300120CFD_g,
TRAES3BF071300140CFD_g, TRAES3BF071300150CFD_g, TRAES3BF071700010CFD_g, TRAES3BF071900010CFD_g, TRAES3BF071900020CFD_g, TRAES3BF071900030CFD_g, TRAES3BF072000010CFD_g, TRAES3BF072100010CFD_g, TRAES3BF072300050CFD_g, TRAES3BF072300090CFD_g, TRAES3BF072300150CFD_g, TRAES3BF072400020CFD_g, TRAES3BF072400140CFD_g, TRAES3BF072400150CFD_g, TRAES3BF072400160CFD_g, TRAES3BF072400180CFD_g, TRAES3BF072400220CFD_g, TRAES3BF072400290CFD_g, TRAES3BF072400300CFD_g, TRAES3BF072400310CFD_g, TRAES3BF072500020CFD_g, TRAES3BF072500030CFD_g, TRAES3BF072500060CFD_g, TRAES3BF072500140CFD_g, TRAES3BF072500150CFD_g,
TRAES3BF072600010CFD_g, TRAES3BF072800030CFD_g, TRAES3BF073300010CFD_g, TRAES3BF073300060CFD_g, TRAES3BF073300070CFD_g, TRAES3BF073300080CFD_g, TRAES3BF073300120CFD_g, TRAES3BF073300130CFD_g, TRAES3BF073300140CFD_g, TRAES3BF073500010CFD_g, TRAES3BF073600010CFD_g, TRAES3BF073600020CFD_g, TRAES3BF073600050CFD_g, TRAES3BF073600070CFD_g, TRAES3BF073600130CFD_g, TRAES3BF073700020CFD_g, TRAES3BF073700060CFD_g, TRAES3BF073700070CFD_g, TRAES3BF073700080CFD_g, TRAES3BF073700100CFD_g, TRAES3BF073700110CFD_g, TRAES3BF073700140CFD_g, TRAES3BF073700160CFD_g, TRAES3BF073700180CFD_g, TRAES3BF074000030CFD_g,
TRAES3BF074200080CFD_g, TRAES3BF074300030CFD_g, TRAES3BF074400010CFD_g, TRAES3BF074400070CFD_g, TRAES3BF074400080CFD_g, TRAES3BF074500020CFD_g, TRAES3BF074600010CFD_g, TRAES3BF074600020CFD_g, TRAES3BF074700010CFD_g, TRAES3BF074800020CFD_g, TRAES3BF074800040CFD_g, TRAES3BF074900020CFD_g, TRAES3BF075100040CFD_g, TRAES3BF075200080CFD_g, TRAES3BF075600020CFD_g, TRAES3BF075600040CFD_g, TRAES3BF075800020CFD_g, TRAES3BF075800050CFD_g, TRAES3BF075800100CFD_g, TRAES3BF075800120CFD_g, TRAES3BF075800130CFD_g, TRAES3BF075800140CFD_g, TRAES3BF075800160CFD_g, TRAES3BF075900010CFD_g, TRAES3BF076000010CFD_g,
TRAES3BF076000020CFD_g, TRAES3BF076000030CFD_g, TRAES3BF076000090CFD_g, TRAES3BF076300020CFD_g, TRAES3BF076300030CFD_g, TRAES3BF076300080CFD_g, TRAES3BF076300090CFD_g, TRAES3BF076700010CFD_g, TRAES3BF076800020CFD_g, TRAES3BF076800040CFD_g, TRAES3BF076800060CFD_g, TRAES3BF076900010CFD_g, TRAES3BF076900020CFD_g, TRAES3BF076900040CFD_g, TRAES3BF077100010CFD_g, TRAES3BF077100020CFD_g, TRAES3BF077200040CFD_g, TRAES3BF077200060CFD_g, TRAES3BF077200090CFD_g, TRAES3BF077300030CFD_g, TRAES3BF077300040CFD_g, TRAES3BF077300090CFD_g, TRAES3BF077500010CFD_g, TRAES3BF077500030CFD_g, TRAES3BF077500040CFD_g,
TRAES3BF077500050CFD_g, TRAES3BF077600010CFD_g, TRAES3BF077600040CFD_g, TRAES3BF077600050CFD_g, TRAES3BF077600070CFD_g, TRAES3BF077600090CFD_g, TRAES3BF077600110CFD_g, TRAES3BF077700040CFD_g, TRAES3BF077900030CFD_g, TRAES3BF077900040CFD_g, TRAES3BF077900060CFD_g, TRAES3BF078000010CFD_g, TRAES3BF078000030CFD_g, TRAES3BF078000040CFD_g, TRAES3BF078000120CFD_g, TRAES3BF078300040CFD_g, TRAES3BF078400010CFD_g, TRAES3BF078400020CFD_g, TRAES3BF078400030CFD_g, TRAES3BF078500180CFD_g, TRAES3BF078500280CFD_g, TRAES3BF078500390CFD_g, TRAES3BF078700020CFD_g, TRAES3BF078700180CFD_g, TRAES3BF078900050CFD_g,
TRAES3BF078900060CFD_g, TRAES3BF079000020CFD_g, TRAES3BF079100010CFD_g, TRAES3BF079100030CFD_g, TRAES3BF079100050CFD_g, TRAES3BF079100080CFD_g, TRAES3BF079100090CFD_g, TRAES3BF079200060CFD_g, TRAES3BF079300010CFD_g, TRAES3BF079400010CFD_g, TRAES3BF079400020CFD_g, TRAES3BF079700070CFD_g, TRAES3BF079800010CFD_g, TRAES3BF079800030CFD_g, TRAES3BF079900040CFD_g, TRAES3BF079900080CFD_g, TRAES3BF079900090CFD_g, TRAES3BF080100010CFD_g, TRAES3BF080100120CFD_g, TRAES3BF080100170CFD_g, TRAES3BF080100180CFD_g, TRAES3BF080100190CFD_g, TRAES3BF080300010CFD_g, TRAES3BF080500020CFD_g, TRAES3BF080500040CFD_g,
TRAES3BF080500060CFD_g, TRAES3BF080500100CFD_g, TRAES3BF080600010CFD_g, TRAES3BF080700040CFD_g, TRAES3BF081200010CFD_g, TRAES3BF081300010CFD_g, TRAES3BF081300020CFD_g, TRAES3BF081300030CFD_g, TRAES3BF081300050CFD_g, TRAES3BF081300070CFD_g, TRAES3BF081500020CFD_g, TRAES3BF081500040CFD_g, TRAES3BF081500080CFD_g, TRAES3BF081700020CFD_g, TRAES3BF082100030CFD_g, TRAES3BF082100040CFD_g, TRAES3BF082100110CFD_g, TRAES3BF082200010CFD_g, TRAES3BF082300020CFD_g, TRAES3BF082300050CFD_g, TRAES3BF082400010CFD_g, TRAES3BF082400040CFD_g, TRAES3BF082400060CFD_g, TRAES3BF082400090CFD_g, TRAES3BF082500030CFD_g,
TRAES3BF082500070CFD_g, TRAES3BF082500080CFD_g, TRAES3BF082500090CFD_g, TRAES3BF082600010CFD_TG, TRAES3BF082600070CFD_g, TRAES3BF082600110CFD_g, TRAES3BF082600120CFD_g, TRAES3BF082600140CFD_g, TRAES3BF082600160CFD_g, TRAES3BF082600170CFD_g, TRAES3BF082800010CFD_g, TRAES3BF082800100CFD_g, TRAES3BF082800160CFD_g, TRAES3BF082800170CFD_g, TRAES3BF082800230CFD_g, TRAES3BF082900030CFD_g, TRAES3BF083000010CFD_g, TRAES3BF083000030CFD_g, TRAES3BF083000080CFD_g, TRAES3BF083000090CFD_g, TRAES3BF083000110CFD_g, TRAES3BF083000150CFD_g, TRAES3BF083000230CFD_g, TRAES3BF083100010CFD_g, TRAES3BF083100030CFD_g,
TRAES3BF083200020CFD_g, TRAES3BF083200070CFD_g, TRAES3BF083500010CFD_g, TRAES3BF083500020CFD_g, TRAES3BF083500030CFD_g, TRAES3BF084100010CFD_g, TRAES3BF084200010CFD_g, TRAES3BF084200020CFD_g, TRAES3BF084300010CFD_g, TRAES3BF084600010CFD_g, TRAES3BF084600040CFD_g, TRAES3BF084800010CFD_g, TRAES3BF084900010CFD_g, TRAES3BF084900020CFD_g, TRAES3BF084900060CFD_g, TRAES3BF084900070CFD_g, TRAES3BF084900080CFD_g, TRAES3BF085200010CFD_g, TRAES3BF085200020CFD_g, TRAES3BF085400010CFD_g, TRAES3BF085400020CFD_g, TRAES3BF085600010CFD_g, TRAES3BF085700020CFD_g, TRAES3BF085800080CFD_g, TRAES3BF085800100CFD_g,
TRAES3BF086300010CFD_g, TRAES3BF086400010CFD_g, TRAES3BF086500010CFD_g, TRAES3BF086500020CFD_g, TRAES3BF086500030CFD_g, TRAES3BF086500040CFD_g, TRAES3BF086500070CFD_g, TRAES3BF086500090CFD_g, TRAES3BF086500130CFD_g, TRAES3BF086600010CFD_g, TRAES3BF086700040CFD_g, TRAES3BF086800010CFD_g, TRAES3BF086800080CFD_g, TRAES3BF086800100CFD_g, TRAES3BF086900020CFD_g, TRAES3BF086900030CFD_g, TRAES3BF087000010CFD_g, TRAES3BF087100050CFD_g, TRAES3BF087200020CFD_g, TRAES3BF087200030CFD_g, TRAES3BF087300050CFD_g, TRAES3BF087400010CFD_g, TRAES3BF087500010CFD_g, TRAES3BF087600010CFD_g, TRAES3BF087800020CFD_g,
TRAES3BF087900020CFD_g, TRAES3BF087900030CFD_g, TRAES3BF087900040CFD_g, TRAES3BF088300010CFD_g, TRAES3BF088400010CFD_g, TRAES3BF088400060CFD_g, TRAES3BF088500020CFD_g, TRAES3BF088600030CFD_g, TRAES3BF088600070CFD_g, TRAES3BF088900020CFD_g, TRAES3BF089000130CFD_g, TRAES3BF089000150CFD_g, TRAES3BF089000160CFD_g, TRAES3BF089000200CFD_g, TRAES3BF089000210CFD_g, TRAES3BF089000240CFD_g, TRAES3BF089200010CFD_g, TRAES3BF089200020CFD_g, TRAES3BF089200030CFD_g, TRAES3BF089300010CFD_g, TRAES3BF089300020CFD_g, TRAES3BF089300040CFD_g, TRAES3BF089300050CFD_g, TRAES3BF089300060CFD_g, TRAES3BF089300070CFD_g,
TRAES3BF089300080CFD_g, TRAES3BF089300180CFD_g, TRAES3BF089300190CFD_g, TRAES3BF089500020CFD_g, TRAES3BF089500090CFD_g, TRAES3BF089500150CFD_g, TRAES3BF089600060CFD_g, TRAES3BF089800010CFD_g, TRAES3BF089800020CFD_g, TRAES3BF089900020CFD_g, TRAES3BF089900030CFD_g, TRAES3BF090100030CFD_g, TRAES3BF090100040CFD_NCG, TRAES3BF090100050CFD_g, TRAES3BF090100060CFD_g, TRAES3BF090100110CFD_g, TRAES3BF090100150CFD_g, TRAES3BF090300080CFD_g, TRAES3BF090300090CFD_g, TRAES3BF090300120CFD_g, TRAES3BF090300150CFD_g, TRAES3BF090300180CFD_g, TRAES3BF090400090CFD_g, TRAES3BF090400130CFD_g, TRAES3BF090600010CFD_g,
TRAES3BF090700020CFD_g, TRAES3BF090800010CFD_g, TRAES3BF090800060CFD_g, TRAES3BF090900010CFD_g, TRAES3BF090900040CFD_g, TRAES3BF090900060CFD_g, TRAES3BF091000030CFD_g, TRAES3BF091000060CFD_g, TRAES3BF091100010CFD_TG, TRAES3BF091100030CFD_g, TRAES3BF091100050CFD_g, TRAES3BF091100210CFD_g, TRAES3BF091100250CFD_g, TRAES3BF091200010CFD_TG, TRAES3BF091200030CFD_g, TRAES3BF091200050CFD_g, TRAES3BF091200070CFD_g, TRAES3BF091200080CFD_g, TRAES3BF091200090CFD_g, TRAES3BF091200130CFD_g, TRAES3BF091300010CFD_g, TRAES3BF091300030CFD_g, TRAES3BF091300070CFD_g, TRAES3BF091300090CFD_g, TRAES3BF091300100CFD_g,
TRAES3BF091300120CFD_g, TRAES3BF091300140CFD_g, TRAES3BF091400040CFD_g, TRAES3BF091400060CFD_g, TRAES3BF091400080CFD_g, TRAES3BF091400090CFD_g, TRAES3BF091400100CFD_g, TRAES3BF091400110CFD_g, TRAES3BF091400120CFD_g, TRAES3BF091400140CFD_g, TRAES3BF091400150CFD_g, TRAES3BF091400170CFD_g, TRAES3BF091400210CFD_g, TRAES3BF091400230CFD_g, TRAES3BF091400260CFD_g, TRAES3BF091400270CFD_g, TRAES3BF091400310CFD_g, TRAES3BF091400320CFD_g, TRAES3BF091400390CFD_g, TRAES3BF091400450CFD_g, TRAES3BF091500010CFD_g, TRAES3BF091500020CFD_g, TRAES3BF091500030CFD_g, TRAES3BF091500040CFD_g, TRAES3BF091500070CFD_g,
TRAES3BF091600030CFD_g, TRAES3BF091600040CFD_g, TRAES3BF091600100CFD_g, TRAES3BF091600110CFD_g, TRAES3BF091600160CFD_g, TRAES3BF091600180CFD_g, TRAES3BF091600190CFD_g, TRAES3BF091600250CFD_g, TRAES3BF091800040CFD_g, TRAES3BF091800060CFD_g, TRAES3BF091800110CFD_g, TRAES3BF091900010CFD_g, TRAES3BF091900070CFD_g, TRAES3BF091900080CFD_g, TRAES3BF091900090CFD_g, TRAES3BF091900110CFD_g, TRAES3BF091900120CFD_g, TRAES3BF092000030CFD_g, TRAES3BF092000060CFD_g, TRAES3BF092000080CFD_g, TRAES3BF092000200CFD_g, TRAES3BF092000250CFD_g, TRAES3BF092000260CFD_g, TRAES3BF092100070CFD_g, TRAES3BF092100100CFD_g,
TRAES3BF092100120CFD_g, TRAES3BF092200040CFD_g, TRAES3BF092300010CFD_g, TRAES3BF092500030CFD_g, TRAES3BF092500060CFD_g, TRAES3BF092500070CFD_g, TRAES3BF092600010CFD_g, TRAES3BF092600020CFD_g, TRAES3BF092600030CFD_g, TRAES3BF092600040CFD_g, TRAES3BF092600050CFD_g, TRAES3BF092700010CFD_g, TRAES3BF092700020CFD_g, TRAES3BF092700040CFD_g, TRAES3BF092700060CFD_g, TRAES3BF092700080CFD_g, TRAES3BF092900020CFD_g, TRAES3BF093000010CFD_g, TRAES3BF093200060CFD_g, TRAES3BF093200090CFD_g, TRAES3BF093200110CFD_g, TRAES3BF093200140CFD_g, TRAES3BF093200190CFD_g, TRAES3BF093200200CFD_g, TRAES3BF093200220CFD_g
